Regulon: GSVIVG01022200001 targets
Species: Vitis vinifera
Database: PlantRegMap
Method: promoter scan with the factor's binding motif, no further support

Genes with the motif in their promoter (239):
GSVIVG01035468001, GSVIVG01016387001, GSVIVG01009438001, GSVIVG01010186001, GSVIVG01003612001, GSVIVG01027038001, GSVIVG01036076001, GSVIVG01005075001, GSVIVG01038734001, GSVIVG01025341001, GSVIVG01000284001, GSVIVG01032093001, GSVIVG01016123001, GSVIVG01002647001, GSVIVG01018832001, GSVIVG01004710001, GSVIVG01020104001, GSVIVG01030565001, GSVIVG01037297001, GSVIVG01014773001, GSVIVG01005215001, GSVIVG01032576001, GSVIVG01016417001, GSVIVG01026838001, GSVIVG01020561001,
GSVIVG01038055001, GSVIVG01027499001, GSVIVG01033815001, GSVIVG01034779001, GSVIVG01037897001, GSVIVG01025126001, GSVIVG01009681001, GSVIVG01034253001, GSVIVG01034058001, GSVIVG01021579001, GSVIVG01010476001, GSVIVG01037572001, GSVIVG01016335001, GSVIVG01014943001, GSVIVG01004596001, GSVIVG01025615001, GSVIVG01030539001, GSVIVG01032644001, GSVIVG01012229001, GSVIVG01010382001, GSVIVG01037841001, GSVIVG01019756001, GSVIVG01018963001, GSVIVG01012904001, GSVIVG01016610001,
GSVIVG01023141001, GSVIVG01018021001, GSVIVG01022153001, GSVIVG01030468001, GSVIVG01010955001, GSVIVG01000015001, GSVIVG01021520001, GSVIVG01011356001, GSVIVG01028612001, GSVIVG01009837001, GSVIVG01006275001, GSVIVG01037669001, GSVIVG01016257001, GSVIVG01024391001, GSVIVG01024493001, GSVIVG01031211001, GSVIVG01017090001, GSVIVG01010387001, GSVIVG01030206001, GSVIVG01009206001, GSVIVG01021537001, GSVIVG01013903001, GSVIVG01002965001, GSVIVG01032556001, GSVIVG01029113001,
GSVIVG01024709001, GSVIVG01034582001, GSVIVG01009489001, GSVIVG01016891001, GSVIVG01033338001, GSVIVG01021267001, GSVIVG01011624001, GSVIVG01032398001, GSVIVG01006693001, GSVIVG01000938001, GSVIVG01018095001, GSVIVG01033610001, GSVIVG01011528001, GSVIVG01021965001, GSVIVG01021986001, GSVIVG01016007001, GSVIVG01033372001, GSVIVG01001953001, GSVIVG01000682001, GSVIVG01007332001, GSVIVG01033591001, GSVIVG01000299001, GSVIVG01026150001, GSVIVG01020509001, GSVIVG01022199001,
GSVIVG01025170001, GSVIVG01005219001, GSVIVG01010755001, GSVIVG01014946001, GSVIVG01018929001, GSVIVG01033857001, GSVIVG01012489001, GSVIVG01024917001, GSVIVG01006544001, GSVIVG01029524001, GSVIVG01023391001, GSVIVG01007375001, GSVIVG01028244001, GSVIVG01031664001, GSVIVG01009171001, GSVIVG01024519001, GSVIVG01010694001, GSVIVG01021182001, GSVIVG01005872001, GSVIVG01012394001, GSVIVG01014386001, GSVIVG01012445001, GSVIVG01003838001, GSVIVG01001074001, GSVIVG01030080001,
GSVIVG01030621001, GSVIVG01031825001, GSVIVG01015958001, GSVIVG01025765001, GSVIVG01024849001, GSVIVG01017679001, GSVIVG01022422001, GSVIVG01000289001, GSVIVG01027662001, GSVIVG01036201001, GSVIVG01029511001, GSVIVG01027792001, GSVIVG01003718001, GSVIVG01006795001, GSVIVG01027772001, GSVIVG01016304001, GSVIVG01002467001, GSVIVG01027809001, GSVIVG01027003001, GSVIVG01035747001, GSVIVG01023084001, GSVIVG01011942001, GSVIVG01017658001, GSVIVG01031970001, GSVIVG01015162001,
GSVIVG01022893001, GSVIVG01008148001, GSVIVG01010187001, GSVIVG01021093001, GSVIVG01008493001, GSVIVG01013000001, GSVIVG01008454001, GSVIVG01029086001, GSVIVG01023189001, GSVIVG01009046001, GSVIVG01034062001, GSVIVG01026487001, GSVIVG01023961001, GSVIVG01003450001, GSVIVG01003653001, GSVIVG01002602001, GSVIVG01025766001, GSVIVG01032211001, GSVIVG01000219001, GSVIVG01024457001, GSVIVG01004798001, GSVIVG01024705001, GSVIVG01027222001, GSVIVG01012511001, GSVIVG01015093001,
GSVIVG01008839001, GSVIVG01000177001, GSVIVG01029490001, GSVIVG01016053001, GSVIVG01024733001, GSVIVG01026864001, GSVIVG01017098001, GSVIVG01023867001, GSVIVG01002601001, GSVIVG01000127001, GSVIVG01007586001, GSVIVG01008495001, GSVIVG01014864001, GSVIVG01010767001, GSVIVG01013936001, GSVIVG01027221001, GSVIVG01016152001, GSVIVG01009128001, GSVIVG01026910001, GSVIVG01011900001, GSVIVG01037598001, GSVIVG01033649001, GSVIVG01015059001, GSVIVG01017552001, GSVIVG01011032001,
GSVIVG01025065001, GSVIVG01022555001, GSVIVG01021111001, GSVIVG01029260001, GSVIVG01013791001, GSVIVG01011154001, GSVIVG01006474001, GSVIVG01029622001, GSVIVG01027064001, GSVIVG01033779001, GSVIVG01032447001, GSVIVG01011160001, GSVIVG01017590001, GSVIVG01037918001, GSVIVG01000550001, GSVIVG01027057001, GSVIVG01020084001, GSVIVG01017318001, GSVIVG01025948001, GSVIVG01002966001, GSVIVG01015544001, GSVIVG01007563001, GSVIVG01013324001, GSVIVG01030521001, GSVIVG01035173001,
GSVIVG01029024001, GSVIVG01017330001, GSVIVG01027771001, GSVIVG01006317001, GSVIVG01010295001, GSVIVG01026213001, GSVIVG01010884001, GSVIVG01031715001, GSVIVG01012189001, GSVIVG01017678001, GSVIVG01009517001, GSVIVG01038347001, GSVIVG01027878001, GSVIVG01027617001
